Cell wall organisation > cutin and suberin > cuticular lipid formation > acyl-reduction pathway > wax ester synthase and diacylglycerol acyltransferase
Medicago truncatula, MapMan bin assignment (PLAZA 5.0)

Identifier: 21.9.1.6.2
Parent bin: Cell wall organisation > cutin and suberin > cuticular lipid formation > acyl-reduction pathway

Genes assigned to this bin (1):
- Medtr1g008160
